KBase model GCF_000024465.1: Fatty acid biosynthesis
Organism: Puniceispirillum marinum (SeqCode)
30 reactions and 17 genes.
The model file names no subsystems; reactions are grouped by the subsystem or pathway that their identifiers have in BiGG, VMH, KEGG or MetaCyc, so a group may be only a fragment of its pathway.

- ATP + H2CO3 + Holo-[carboxylase] ⇌ ADP + Phosphate + H+ + Carboxybiotin-carboxyl-carrier protein in the cytosol. biotin-carboxyl-carrier-protein:carbon-dioxide ligase (ADP-forming) (EC 6.3.4.14), encoded by SAR116_RS05315 and SAR116_RS09150 and SAR116_RS05310 and SAR116_RS00780. KEGG R04385.
- NADH + 2 H+ + (2E)-Dodecenoyl-[acp] → NAD + Dodecanoyl-ACP in the cytosol. Dodecanoyl-[acyl-carrier protein]:malonyl-CoA C-acyltransferase(decarboxylating, oxoacyl- and enoyl-reducing) (EC 1.3.1.9, 2.3.1.86), encoded by SAR116_RS08140 and SAR116_RS05425. KEGG R04724.
- Dodecanoyl-ACP + Malonyl-acyl-carrierprotein- → CO2 + 3-oxotetradecanoyl-acp + ACP in the cytosol. dodecanoyl-[acyl-carrier-protein]:malonyl-[acyl-carrier-protein] C-acyltransferase (decarboxylating) (EC 2.3.1.179, 2.3.1.180, 2.3.1.41), encoded by (SAR116_RS00865 and SAR116_RS03285) or SAR116_RS08135. KEGG R04726.
- NADP + HMA ⇌ NADPH + 3-oxotetradecanoyl-acp in the cytosol. (3R)-3-Hydroxytetradecanoyl-[acyl-carrier-protein]:NADP+ oxidoreductase (EC 1.1.1.100, 2.3.1.85, 2.3.1.86), encoded by SAR116_RS03210 and SAR116_RS08870 and SAR116_RS03295. KEGG R04566.
- CoA + H+ + hexadecanoyl-acp ⇌ Palmitoyl-CoA + ACP in the cytosol. [Acyl-carrier-protein] acetyltransferase, encoded by SAR116_RS03300.
- H+ + Malonyl-CoA + ACP ⇌ CoA + Malonyl-acyl-carrierprotein- in the cytosol. Malonyl-CoA:[acyl-carrier-protein] S-malonyltransferase (EC 2.3.1.39, 2.3.1.85, 2.3.1.86), encoded by SAR116_RS03300. KEGG R01626.
- Butyryl-ACP + Malonyl-acyl-carrierprotein- → CO2 + 3-Oxohexanoyl-[acp] + ACP in the cytosol. butyryl-[acyl-carrier protein]:malonyl-[acyl-carrier-protein] C-acyltransferase (decarboxylating) (EC 2.3.1.179, 2.3.1.180, 2.3.1.41), encoded by (SAR116_RS00865 and SAR116_RS03285) or SAR116_RS08135. KEGG R04952.
- NADP + D-3-Hydroxyhexanoyl-[acp] ⇌ NADPH + 3-Oxohexanoyl-[acp] in the cytosol. (3R)-3-Hydroxyhexanoyl-[acyl-carrier-protein]:NADP+ oxidoreductase (EC 1.1.1.100, 2.3.1.85, 2.3.1.86), encoded by SAR116_RS03210 and SAR116_RS08870 and SAR116_RS03295. KEGG R04953.
- Acetyl-CoA + ACP ⇌ CoA + Acetyl-ACP in the cytosol. acetyl-CoA:[acyl-carrier-protein] S-acetyltransferase (EC 2.3.1.179, 2.3.1.180, 2.3.1.38), encoded by SAR116_RS00865 and SAR116_RS03285. KEGG R01624.
- Malonyl-acyl-carrierprotein- + Acetyl-ACP → CO2 + Acetoacetyl-ACP + ACP in the cytosol. Acyl-[acyl-carrier-protein]:malonyl-[acyl-carrier-protein] C-acyltransferase (decarboxylating) (EC 2.3.1.179, 2.3.1.180, 2.3.1.41), encoded by (SAR116_RS00865 and SAR116_RS03285) or SAR116_RS08135. KEGG R04355.
- NADP + (R)-3-Hydroxybutanoyl-[acyl-carrier protein] ⇌ NADPH + Acetoacetyl-ACP in the cytosol. (3R)-3-Hydroxybutanoyl-[acyl-carrier protein]:NADP+ oxidoreductase (EC 1.1.1.100, 2.3.1.85, 2.3.1.86), encoded by SAR116_RS03210 and SAR116_RS08870 and SAR116_RS03295. KEGG R04533.
- H2O + 2 NADP + CO2 + Myristoyl-ACP + ACP → 2 NADPH + 2 H+ + Dodecanoyl-ACP + Malonyl-acyl-carrierprotein- in the cytosol. fatty-acyl-ACP synthase (n-C14:0ACP), mitochondrial, no gene assigned.
- H+ + Hexanoyl-ACP + Malonyl-acyl-carrierprotein- → CO2 + 3-oxooctanoyl-acp + ACP in the cytosol. hexanoyl-[acyl-carrier protein]:malonyl-[acyl-carrier-protein] C-acyltransferase (decarboxylating) (EC 2.3.1.179, 2.3.1.180, 2.3.1.41), encoded by (SAR116_RS00865 and SAR116_RS03285) or SAR116_RS08135. KEGG R04957.
- NADP + (R)-3-Hydroxyoctanoyl-[acyl-carrier protein] ⇌ NADPH + H+ + 3-oxooctanoyl-acp in the cytosol. (3R)-3-Hydroxyoctanoyl-[acyl-carrier-protein]:NADP+ oxidoreductase (EC 1.1.1.100, 2.3.1.85, 2.3.1.86), encoded by SAR116_RS03210 and SAR116_RS08870 and SAR116_RS03295. KEGG R04536.
- Decanoyl-ACP + Malonyl-acyl-carrierprotein- → CO2 + 3-oxododecanoyl-acp + ACP in the cytosol. Decanoyl-[acyl-carrier protein]:malonyl-[acyl-carrier-protein] C-acyltransferase (decarboxylating) (EC 2.3.1.179, 2.3.1.180, 2.3.1.41), encoded by (SAR116_RS00865 and SAR116_RS03285) or SAR116_RS08135. KEGG R04963.
- NADP + D-3-Hydroxydodecanoyl-[acp] ⇌ NADPH + 3-oxododecanoyl-acp in the cytosol. (3R)-3-Hydroxydodecanoyl-[acyl-carrier-protein]:NADP+ oxidoreductase (EC 1.1.1.100, 2.3.1.85, 2.3.1.86), encoded by SAR116_RS03210 and SAR116_RS08870 and SAR116_RS03295. KEGG R04964.
- Myristoyl-ACP + Malonyl-acyl-carrierprotein- → CO2 + 3-oxohexadecanoyl-acp + ACP in the cytosol. Tetradecanoyl-[acyl-carrier protein]:malonyl-[acyl-carrier-protein] C-acyltransferase (decarboxylating) (EC 2.3.1.179, 2.3.1.180, 2.3.1.41), encoded by (SAR116_RS00865 and SAR116_RS03285) or SAR116_RS08135. KEGG R04968.
- NADP + R-3-hydroxypalmitoyl-acyl-carrierprotein- ⇌ NADPH + 3-oxohexadecanoyl-acp in the cytosol. (3R)-3-Hydroxypalmitoyl-[acyl-carrier-protein]:NADP+ oxidoreductase (EC 1.1.1.100, 2.3.1.85, 2.3.1.86), encoded by SAR116_RS03210 and SAR116_RS08870 and SAR116_RS03295. KEGG R04543.
- Octanoyl-ACP + Malonyl-acyl-carrierprotein- → CO2 + 3-oxodecanoyl-acp + ACP in the cytosol. Octanoyl-[acyl-carrier protein]:malonyl-[acyl-carrier-protein] C-acyltransferase (decarboxylating) (EC 2.3.1.179, 2.3.1.180, 2.3.1.41), encoded by (SAR116_RS00865 and SAR116_RS03285) or SAR116_RS08135. KEGG R04960.
- NADP + (R)-3-Hydroxydecanoyl-[acyl-carrier protein] ⇌ NADPH + H+ + 3-oxodecanoyl-acp in the cytosol. (3R)-3-Hydroxydecanoyl-[acyl-carrier-protein]:NADP+ oxidoreductase (EC 1.1.1.100, 2.3.1.85, 2.3.1.86), encoded by SAR116_RS03210 and SAR116_RS08870 and SAR116_RS03295. KEGG R04534.
- NADH + 2 H+ + (2E)-Decenoyl-[acp] → NAD + Decanoyl-ACP in the cytosol. Decanoyl-[acyl-carrier protein]:malonyl-CoA C-acyltransferase(decarboxylating, oxoacyl- and enoyl-reducing) (EC 1.3.1.9, 2.3.1.86), encoded by SAR116_RS08140 and SAR116_RS05425. KEGG R04961.
- NADH + 2 H+ + But-2-enoyl-[acyl-carrier protein] → NAD + Butyryl-ACP in the cytosol. Butyryl-[acyl-carrier protein]:malonyl-CoA C-acyltransferase(decarboxylating, oxoacyl- and enoyl-reducing) (EC 1.3.1.9, 2.3.1.86), encoded by SAR116_RS08140 and SAR116_RS05425. KEGG R04429.
- NADH + H+ + (2E)-Octadecenoyl-[acp] ⇌ NAD + Stearoyl-[acyl-carrier protein] in the cytosol. rxn07579 (EC 1.3.1.-, 1.3.1.9), encoded by SAR116_RS08140 and SAR116_RS05425. KEGG R07765.
- ATP + CoA + hexadecenoate → PPi + AMP + Hexadecenoyl-CoA in the cytosol. fatty-acid--CoA ligase (hexadecenoate), peroxisomal, encoded by SAR116_RS01015 and SAR116_RS01460 and SAR116_RS06170.
- NADH + H+ + (2E)-Octenoyl-[acp] → NAD + Octanoyl-ACP in the cytosol. Octanoyl-[acyl-carrier protein]:malonyl-CoA C-acyltransferase(decarboxylating, oxoacyl- and enoyl-reducing) (EC 1.3.1.9, 2.3.1.86), encoded by SAR116_RS08140 and SAR116_RS05425. KEGG R04958.
- ATP + CoA + Palmitate → PPi + AMP + H+ + Palmitoyl-CoA in the cytosol. Palmitate:CoA ligase (AMP-forming) (EC 6.2.1.3), encoded by SAR116_RS01015 and SAR116_RS01460 and SAR116_RS06170. KEGG R01280.
- ATP + Acetyl-CoA + H2CO3 ⇌ ADP + Phosphate + H+ + Malonyl-CoA in the cytosol. Acetyl-CoA:carbon-dioxide ligase (ADP-forming) (EC 6.4.1.2), encoded by SAR116_RS09145. KEGG R00742.
- NADH + H+ + (2E)-Hexadecenoyl-[acp] → NAD + hexadecanoyl-acp in the cytosol. Hexadecanoyl-[acyl-carrier protein]:malonyl-CoA C-acyltransferase(decarboxylating, oxoacyl- and enoyl-reducing) (EC 1.3.1.9, 2.3.1.86), encoded by SAR116_RS08140 and SAR116_RS05425. KEGG R04969.
- NADH + 2 H+ + (2E)-Tetradecenoyl-[acp] → NAD + Myristoyl-ACP in the cytosol. Tetradecanoyl-[acyl-carrier protein]:malonyl-CoA C-acyltransferase(decarboxylating, oxoacyl- and enoyl-reducing) (EC 1.3.1.9, 2.3.1.86), encoded by SAR116_RS08140 and SAR116_RS05425. KEGG R04966.
- NADH + H+ + (2E)-Hexenoyl-[acp] → NAD + Hexanoyl-ACP in the cytosol. Hexanoyl-[acyl-carrier protein]:malonyl-CoA C-acyltransferase(decarboxylating, oxoacyl- and enoyl-reducing) (EC 1.3.1.9, 2.3.1.86), encoded by SAR116_RS08140 and SAR116_RS05425. KEGG R04955.